MapMan bin: Vesicle trafficking > ER export trafficking > protein cargo receptor activities > P24 GPI-anchor protein cargo receptor complex > component p24-beta
Species: Triticum aestivum
Database: MapMan bin assignment (PLAZA 5.0)
Identifier: 22.1.2.1.1
Parent bin: Vesicle trafficking > ER export trafficking > protein cargo receptor activities > P24 GPI-anchor protein cargo receptor complex

Genes assigned to this bin (10):
LOC100037597, LOC123104318, LOC123104995, LOC123112587, LOC123113285, LOC123122083, LOC123122796, LOC123151909, LOC123158866, TraesCS2A03G1329000
